L-homocysteine biosynthesis in Fusarium subglutinans

Class: Amino-acid biosynthesis. Proteins placed by automatic annotation (unreviewed entries).

Sub-pathway: L-homocysteine from S-adenosyl-L-homocysteine
Step 1 of 1: adenosylhomocysteinase (EC 3.13.2.1). Genes: FSUBG_3147 (A0A8H5V4P6)
  S-adenosyl-L-homocysteine + H2O = L-homocysteine + adenosine [RHEA:21708]
